Organism: Ostreococcus lucimarinus

Inferred computationally, by protein orthology, from the curated rice pathway; names of forms and residue numbers follow that pathway's proteins.

Steps:

Step 1. alpha,alpha-trehalase
Inputs: H2O + alpha,alpha'-trehalose
Outputs: 2 beta-D-glucose
Takes place in: cytosol
Catalyst: OSTLU_38852, alpha,alpha-trehalase activity (EC 3.2.1.28)
Where:
  beta-D-glucose = D-glucopyranose

Members (1): OSTLU_38852

Pathway: Trehalose degradation II
Plant Reactome R-OLU-1119601; GO: trehalose catabolic process (GO:0005993)

Part of: Carbohydrate metabolism